Glycerol degradation via glycerol kinase pathway in Leptospira bandrabouensis

Class: Polyol metabolism. Proteins placed by automatic annotation (unreviewed entries).

Sub-pathway: sn-glycerol 3-phosphate from glycerol
Step 1 of 1: glycerol kinase (EC 2.7.1.30). Genes: glpK (EHR08_16445, A0A6H3NV57)
  glycerol + ATP = sn-glycerol 3-phosphate + ADP + H(+) [RHEA:21644]
